# Protein biosynthesis > translation initiation > Pre-Initiation Complex (PIC) module > eIF3 mRNA-to-PIC binding complex

Organism: Cenchrus purpureus
Source: MapMan bin assignment (PLAZA 5.0)

Protein biosynthesis > translation initiation > Pre-Initiation Complex (PIC) module > eIF3 mRNA-to-PIC binding complex > component eIF3a (2):
GWHGAORA033341, GWHGAORA041610

Protein biosynthesis > translation initiation > Pre-Initiation Complex (PIC) module > eIF3 mRNA-to-PIC binding complex > component eIF3j (2):
GWHGAORA015061, GWHGAORA058100

Protein biosynthesis > translation initiation > Pre-Initiation Complex (PIC) module > eIF3 mRNA-to-PIC binding complex > component eIF3k (2):
GWHGAORA026470, GWHGAORA054775

Protein biosynthesis > translation initiation > Pre-Initiation Complex (PIC) module > eIF3 mRNA-to-PIC binding complex > component eIF3l (3):
- GWHGAORA034320
- GWHGAORA040642
- GWHGAORA040667

Protein biosynthesis > translation initiation > Pre-Initiation Complex (PIC) module > eIF3 mRNA-to-PIC binding complex > component eIF3m (3):
- GWHGAORA004949
- GWHGAORA005023
- GWHGAORA008441

Protein biosynthesis > translation initiation > Pre-Initiation Complex (PIC) module > eIF3 mRNA-to-PIC binding complex > component eIF3b (7):
GWHGAORA007697 GWHGAORA008340 GWHGAORA028392 GWHGAORA033265 GWHGAORA048134 GWHGAORA048831 GWHGAORA052722

Protein biosynthesis > translation initiation > Pre-Initiation Complex (PIC) module > eIF3 mRNA-to-PIC binding complex > component eIF3c (5):
GWHGAORA036550, GWHGAORA036531, GWHGAORA064558, GWHGAORA048084, GWHGAORA007704

Protein biosynthesis > translation initiation > Pre-Initiation Complex (PIC) module > eIF3 mRNA-to-PIC binding complex > component eIF3d (5):
GWHGAORA003914, GWHGAORA003923, GWHGAORA032152, GWHGAORA038845, GWHGAORA044193

Protein biosynthesis > translation initiation > Pre-Initiation Complex (PIC) module > eIF3 mRNA-to-PIC binding complex > component eIF3e (2):
- GWHGAORA047098
- GWHGAORA009186

Protein biosynthesis > translation initiation > Pre-Initiation Complex (PIC) module > eIF3 mRNA-to-PIC binding complex > component eIF3f (3):
GWHGAORA039727, GWHGAORA004812, GWHGAORA004720

Protein biosynthesis > translation initiation > Pre-Initiation Complex (PIC) module > eIF3 mRNA-to-PIC binding complex > component eIF3g (6):
- GWHGAORA013441
- GWHGAORA013421
- GWHGAORA062668
- GWHGAORA025567
- GWHGAORA021821
- GWHGAORA035609

Protein biosynthesis > translation initiation > Pre-Initiation Complex (PIC) module > eIF3 mRNA-to-PIC binding complex > component eIF3h (1):
GWHGAORA023339

Protein biosynthesis > translation initiation > Pre-Initiation Complex (PIC) module > eIF3 mRNA-to-PIC binding complex > component eIF3i (2):
- GWHGAORA010164
- GWHGAORA046769

Identifier: 17.4.1.3
Parent bin: Protein biosynthesis > translation initiation > Pre-Initiation Complex (PIC) module
Child terms with annotated genes: Protein biosynthesis > translation initiation > Pre-Initiation Complex (PIC) module > eIF3 mRNA-to-PIC binding complex > component eIF3a (2); Protein biosynthesis > translation initiation > Pre-Initiation Complex (PIC) module > eIF3 mRNA-to-PIC binding complex > component eIF3j (2); Protein biosynthesis > translation initiation > Pre-Initiation Complex (PIC) module > eIF3 mRNA-to-PIC binding complex > component eIF3k (2); Protein biosynthesis > translation initiation > Pre-Initiation Complex (PIC) module > eIF3 mRNA-to-PIC binding complex > component eIF3l (3); Protein biosynthesis > translation initiation > Pre-Initiation Complex (PIC) module > eIF3 mRNA-to-PIC binding complex > component eIF3m (3); Protein biosynthesis > translation initiation > Pre-Initiation Complex (PIC) module > eIF3 mRNA-to-PIC binding complex > component eIF3b (7); Protein biosynthesis > translation initiation > Pre-Initiation Complex (PIC) module > eIF3 mRNA-to-PIC binding complex > component eIF3c (5); Protein biosynthesis > translation initiation > Pre-Initiation Complex (PIC) module > eIF3 mRNA-to-PIC binding complex > component eIF3d (5); Protein biosynthesis > translation initiation > Pre-Initiation Complex (PIC) module > eIF3 mRNA-to-PIC binding complex > component eIF3e (2); Protein biosynthesis > translation initiation > Pre-Initiation Complex (PIC) module > eIF3 mRNA-to-PIC binding complex > component eIF3f (3); Protein biosynthesis > translation initiation > Pre-Initiation Complex (PIC) module > eIF3 mRNA-to-PIC binding complex > component eIF3g (6); Protein biosynthesis > translation initiation > Pre-Initiation Complex (PIC) module > eIF3 mRNA-to-PIC binding complex > component eIF3h (1); Protein biosynthesis > translation initiation > Pre-Initiation Complex (PIC) module > eIF3 mRNA-to-PIC binding complex > component eIF3i (2)
